A KEGG organism pathway
Organism: Luteibacter aegosomaticola (Prokaryotes > Bacteria > other Gammaproteobacteria > Luteibacter)
The steps and any description are KEGG's general ones. This genome's genes are matched to them by orthology.

Reaction sequence 1:
1. D-Galactonate => 2-Dehydro-3-deoxy-D-galactonate. D-Galactonate <=> 2-Dehydro-3-deoxy-D-galactonate + H2O (R03033, EC 4.2.1.6). Catalysed by galactonate dehydratase: dgoD (L2Y96_20655).
2. 2-Dehydro-3-deoxy-D-galactonate => 2-Dehydro-3-deoxy-6-phospho-D-galactonate. ATP + 2-Dehydro-3-deoxy-D-galactonate <=> ADP + 2-Dehydro-3-deoxy-6-phospho-D-galactonate (R03387, EC 2.7.1.58). Catalysed by 2-dehydro-3-deoxygalactonokinase: L2Y96_20620.
3. 2-Dehydro-3-deoxy-6-phospho-D-galactonate => D-Glyceraldehyde 3-phosphate. 2-Dehydro-3-deoxy-6-phospho-D-galactonate <=> Pyruvate + D-Glyceraldehyde 3-phosphate (R01064, EC 4.1.2.21). Catalysed by 2-dehydro-3-deoxyphosphogalactonate aldolase: L2Y96_20650.
4. D-Glyceraldehyde 3-phosphate => 3-Phospho-D-glyceroyl phosphate. D-Glyceraldehyde 3-phosphate + Orthophosphate + NAD+ <=> 3-Phospho-D-glyceroyl phosphate + NADH + H+ (R01061, EC 1.2.1.12). Catalysed by glyceraldehyde 3-phosphate dehydrogenase (phosphorylating): gap (L2Y96_04665).
5. 3-Phospho-D-glyceroyl phosphate => 3-Phospho-D-glycerate. ATP + 3-Phospho-D-glycerate <=> ADP + 3-Phospho-D-glyceroyl phosphate (R01512, EC 2.7.2.3). Catalysed by phosphoglycerate kinase: L2Y96_04735.

Reaction sequence 2 (genes listed for only part of it):
1. D-Galactose <=> alpha-D-Galactose (R10619, EC 5.1.3.3). Catalysed by aldose 1-epimerase: L2Y96_17690, L2Y96_21465, L2Y96_03775, L2Y96_07750.
2. alpha-D-Galactose => alpha-D-Galactose 1-phosphate. Reaction R01092. No gene is listed for this step.
3. alpha-D-Galactose 1-phosphate + UDP-glucose <=> UDP-alpha-D-galactose + D-Glucose 1-phosphate. Reaction R00955. No gene is listed for this step.
4. UDP-alpha-D-galactose <=> UDP-glucose. UDP-glucose <=> UDP-alpha-D-galactose (R00291, EC 5.1.3.2). Catalysed by UDP-glucose 4-epimerase: galE (L2Y96_09950), galE (L2Y96_11725), L2Y96_00905, L2Y96_06610.

Further reactions:
D-Tagatose 6-phosphate <=> D-Tagatose 1,6-bisphosphate. D-Tagatose 6-phosphate + ATP <=> D-Tagatose 1,6-bisphosphate + ADP (R03236, EC 2.7.1.11, 2.7.1.144). Catalysed by tagatose 6-phosphate kinase: L2Y96_08125; ATP-dependent phosphofructokinase / diphosphate-dependent phosphofructokinase: L2Y96_19660.
alpha-D-Glucose <=> alpha-D-Glucose 6-phosphate. ATP + alpha-D-Glucose <=> ADP + alpha-D-Glucose 6-phosphate (R01786, EC 2.7.1.2). Catalysed by glucokinase: glk (L2Y96_22270), glk (L2Y96_02090), L2Y96_03030, glk (L2Y96_07170).
Galactan => D-Galactose. Galactan + H2O <=> D-Galactose + Galactan (R01105, EC 3.2.1.23). Catalysed by beta-galactosidase: L2Y96_11410, L2Y96_13905, L2Y96_07150.
alpha-D-Galactosyl-(1->3)-1D-myo-inositol <=> D-Galactose + myo-Inositol. alpha-D-Galactosyl-(1->3)-1D-myo-inositol + H2O <=> myo-Inositol + D-Galactose (R01194, EC 3.2.1.22). Catalysed by alpha-galactosidase: L2Y96_13790, L2Y96_07755.
Raffinose => Sucrose. Raffinose + H2O <=> D-Galactose + Sucrose (R01103, EC 3.2.1.22). Catalysed by alpha-galactosidase: L2Y96_13790, L2Y96_07755.
Sucrose => D-Glucose + D-Fructose. Sucrose + H2O <=> D-Fructose + D-Glucose (R00801, EC 3.2.1.20). Catalysed by alpha-glucosidase: L2Y96_02830.
Melibiose => D-Galactose + D-Glucose. Melibiose + H2O <=> D-Galactose + D-Glucose (R01101, EC 3.2.1.22). Catalysed by alpha-galactosidase: L2Y96_13790, L2Y96_07755.
Stachyose => D-Galactose + Raffinose. Stachyose + H2O <=> Raffinose + D-Galactose (R03634, EC 3.2.1.22). Catalysed by alpha-galactosidase: L2Y96_13790, L2Y96_07755.
D-Gal alpha 1->6D-Gal alpha 1->6D-Glucose => Melibiose + D-Galactose. D-Gal alpha 1->6D-Gal alpha 1->6D-Glucose + H2O <=> D-Galactose + Melibiose (R05549, EC 3.2.1.22). Catalysed by alpha-galactosidase: L2Y96_13790, L2Y96_07755.
D-Glucose 1-phosphate <=> UDP-glucose. UTP + D-Glucose 1-phosphate <=> Diphosphate + UDP-glucose (R00289, EC 2.7.7.9). Catalysed by UTP--glucose-1-phosphate uridylyltransferase: L2Y96_08890.
D-Glucose 1-phosphate <=> alpha-D-Glucose 6-phosphate (R00959, EC 5.4.2.2). Catalysed by phosphoglucomutase: pgm (L2Y96_10845); phosphomannomutase / phosphoglucomutase: L2Y96_21615, L2Y96_04840.
3-beta-D-Galactosyl-sn-glycerol <=> Glycerol + D-Galactose. 3-beta-D-Galactosyl-sn-glycerol + H2O <=> D-Galactose + Glycerol (R01104, EC 3.2.1.22). Catalysed by alpha-galactosidase: L2Y96_13790, L2Y96_07755.
Epimelibiose <=> D-Mannose + D-Galactose. Epimelibiose + H2O <=> D-Mannose + D-Galactose (R01329, EC 3.2.1.22). Catalysed by alpha-galactosidase: L2Y96_13790, L2Y96_07755.
Melibiitol <=> D-Sorbitol + D-Galactose. Melibiitol + H2O <=> D-Sorbitol + D-Galactose (R02926, EC 3.2.1.22). Catalysed by alpha-galactosidase: L2Y96_13790, L2Y96_07755.
D-Galactosamine 6-phosphate => D-Tagatose 6-phosphate. D-Galactosamine 6-phosphate + H2O <=> D-Tagatose 6-phosphate + Ammonia (R08365, EC 3.5.99.-). Catalysed by D-galactosamine 6-phosphate deaminase/isomerase: L2Y96_08115.

The pathway described above: Galactose metabolism - Luteibacter aegosomaticola
KEGG pathway laes00052
Class: Metabolism > Carbohydrate metabolism

Modules complete in this genome:
Galactonate degradation, De Ley-Doudoroff pathway, galactonate => glycerate-3P (M00552)
